Methylamine degradation in Sphingobacterium psychroaquaticum

Class: One-carbon metabolism. Proteins placed by automatic annotation (unreviewed entries).

Other members. Genes: SAMN05660862_0967 (A0A1X7IL58)
